MapMan bin: Protein homeostasis > proteolysis > aspartic-type peptidase activities > A1-class protease (Pepsin)
Species: Utricularia gibba
Database: MapMan bin assignment (PLAZA 5.0)
Identifier: 19.4.3.1
Parent bin: Protein homeostasis > proteolysis > aspartic-type peptidase activities

Genes assigned to this bin (50):
- unitig_0.g1058
- unitig_0.g1241
- unitig_0.g2643
- unitig_21.g20368
- unitig_21.g20937
- unitig_22.g5494
- unitig_22.g5658
- unitig_22.g6831
- unitig_26.g9190
- unitig_26.g9502
- unitig_26.g9508
- unitig_26.g9979
- unitig_27.g25236
- unitig_32.g10718
- unitig_32.g10719
- unitig_32.g11038
- unitig_32.g11049
- unitig_32.g11050
- unitig_32.g11067
- unitig_32.g11655
- unitig_32.g11791
- unitig_37.g12448
- unitig_46.g18512
- unitig_52.g17551
- unitig_578.g15712
- unitig_578.g16278
- unitig_578.g16306
- unitig_578.g16378
- unitig_578.g16453
- unitig_60.g25593
- unitig_61.g26187
- unitig_699.g19621
- unitig_699.g19807
- unitig_736.g22735
- unitig_736.g22736
- unitig_747.g21895
- unitig_748.g7249
- unitig_748.g7613
- unitig_748.g7614
- unitig_748.g8464
- unitig_748.g8634
- unitig_749.g13184
- unitig_749.g14112
- unitig_8.g3664
- unitig_8.g4956
- unitig_85.g27307
- unitig_899.g14955
- unitig_899.g15036
- unitig_899.g15038
- unitig_899.g15367
